Inorganic Ion Transport and Metabolism in Salinisphaera hydrothermalis C41B8
Subsystem of EMBL GEMs Salinisphaera hydrothermalis C41B8, a genome-scale metabolic model of Salinisphaera hydrothermalis C41B8. It holds 40 reactions and 25 genes.
The model file names no subsystems; reactions are grouped by the subsystem or pathway that their identifiers have in BiGG, VMH, KEGG or MetaCyc, so a group may be only a fragment of its pathway.

1. Arsenate reductase (ASR), EC 1.20.4.1
   Arsenate + 2 Reduced glutathione → Arsenite + Oxidized glutathione + H2O  (cytosol)

2. Chloride transport out via proton antiport (2:1) (periplasm) (CLt3_2pp)
   H+ [cytosol] + 2 Chloride [periplasm] → 2 Chloride [cytosol] + H+ [periplasm]
   Genes: WP_051883575.1

3. Cuprous Oxidase (Cu+1) (CU1Opp), EC 1.16.3
   4 Cu+ + 4 H+ + O2 → 4 Cu2+ + 2 H2O  (periplasm)
   Genes: WP_037341709.1

4. Copper transport in via permease (no H+) (CU2tpp)
   Cu2+ [periplasm] → Cu2+ [cytosol]

5. Copper (Cu+2) ABC transporter (periplasm) (CU2abcpp), EC 3.6.3.4
   ATP [cytosol] + Cu2+ [cytosol] + H2O [cytosol] → ADP [cytosol] + H+ [cytosol] + Phosphate [cytosol] + Cu2+ [periplasm]
   Genes: WP_037340829.1 or WP_051883527.1 or WP_051883738.1

6. FMNH2-dependent monooxygenase (methanesulfonate) (FDMO2), EC 1.14.14.5
   Reduced FMN + Methanesulfonate + O2 → Formaldehyde + FMN + H+ + H2O + Sulfite  (cytosol)

7. FMNH2-dependent monooxygenase (butanesulfonate) (FDMO4), EC 1.14.14.5
   Butanesulfonate + Reduced FMN + O2 → Butanal + FMN + H+ + H2O + Sulfite  (cytosol)

8. Mercury (Hg+2) ABC transporter (periplasm) (HG2abcpp)
   ATP [cytosol] + H2O [cytosol] + Hg2+ [cytosol] → ADP [cytosol] + H+ [cytosol] + Phosphate [cytosol] + Hg2+ [periplasm]
   Genes: WP_051883527.1 or WP_051883738.1

9. Mercury (Hg+2) transport out via proton antiport (periplasm) (HG2t3pp)
   Hg2+ [cytosol] + H+ [periplasm] → H+ [cytosol] + Hg2+ [periplasm]
   Genes: WP_051882906.1

10. Magnesium (+2) transport in via diffusion (MG2tpp)
   Magnesium [periplasm] → Magnesium [cytosol]
   Genes: WP_037340013.1

11. Magnesium (Mg+2) ABC transporter (ubtake, periplasm) (MG2uabcpp), EC 3.6.3.2
   ATP [cytosol] + H2O [cytosol] + Magnesium [periplasm] → ADP [cytosol] + H+ [cytosol] + Magnesium [cytosol] + Phosphate [cytosol]
   Genes: WP_037334853.1 or WP_037340271.1

12. Manganese (Mn+2) transport out via proton antiport (periplasm) (MN2t3pp)
   Mn2+ [cytosol] + H+ [periplasm] → H+ [cytosol] + Mn2+ [periplasm]
   Genes: WP_051882906.1 or WP_084189118.1

13. Molybdate transport via ABC system (periplasm) (MOBDabcpp), EC 3.6.3.29
   ATP [cytosol] + H2O [cytosol] + Molybdate [periplasm] → ADP [cytosol] + H+ [cytosol] + Molybdate [cytosol] + Phosphate [cytosol]

14. Sodium transport out via proton antiport (cytoplasm to periplasm) (NAt3pp)
   Sodium [cytosol] + H+ [periplasm] → H+ [cytosol] + Sodium [periplasm]
   Genes: WP_037335090.1 or WP_037337442.1

15. Ammonia reversible transport (periplasm) (NH4tpp)
   Ammonium [periplasm] ⇌ Ammonium [cytosol]
   Genes: WP_037337151.1 (can also be spontaneous)

16. Nitrite transport in via proton symport, reversible (periplasm) (NO2t2rpp)
   H+ [periplasm] + Nitrite [periplasm] ⇌ H+ [cytosol] + Nitrite [cytosol]
   Genes: WP_037335911.1

17. O2 transport via diffusion (periplasm) (O2tpp)
   O2 [periplasm] ⇌ O2 [cytosol]
   Genes: none (spontaneous)

18. Phosphate reversible transport via symport (periplasm) (PIt2rpp)
   H+ [periplasm] + Phosphate [periplasm] ⇌ H+ [cytosol] + Phosphate [cytosol]
   Genes: WP_037339190.1

19. Phosphate transport via ABC system (uptake, periplasm) (PIuabcpp), EC 3.6.3.27
   ATP [cytosol] + H2O [cytosol] + Phosphate [periplasm] → ADP [cytosol] + H+ [cytosol] + 2 Phosphate [cytosol]
   Genes: WP_037333419.1 and WP_037333421.1 and WP_037333775.1 and WP_084188388.1

20. Salmochelin S4 Fe III transport via ABC system periplasm (SALCHS4FEabcpp)
   ATP [cytosol] + H2O [cytosol] + Salmochelin-S4-Fe-III [periplasm] → ADP [cytosol] + H+ [cytosol] + Phosphate [cytosol] + Salmochelin-S4-Fe-III [cytosol]

21. Salmochelin S4 Fe III reduction Fe III unloading (SALCHS4FER3)
   Reduced riboflavin + 2 Salmochelin-S4-Fe-III → 2 Fe2+ + 2 H+ + Riboflavin + 2 Salmochelin-S4  (cytosol)

22. Iron (Fe+2) transport out via proton antiport (periplasm) (FE2t3pp)
   Fe2+ [cytosol] + H+ [periplasm] → H+ [cytosol] + Fe2+ [periplasm]
   Genes: WP_051882906.1

23. Iron (II) transport via ABC system (periplasm) (FE2abcpp)
   ATP [cytosol] + H2O [cytosol] + Fe2+ [periplasm] → ADP [cytosol] + Fe2+ [cytosol] + H+ [cytosol] + Phosphate [cytosol]
   Genes: WP_037338729.1 or WP_051883313.1

24. Ferroxidase (FEROpp), EC 1.16.3.1
   4 Fe2+ + 4 H+ + O2 → 4 Fe3+ + 2 H2O  (periplasm)
   Genes: WP_037341709.1

25. Salmochelin S4 transport secretion periplasm (SALCHS4tex)
   H+ [periplasm] + Salmochelin-S4 [periplasm] → H+ [cytosol] + Salmochelin-S4 [extracellular space]

26. Sulfate transport in via proton symport (periplasm to cytoplasm) (SO4t2pp)
   H+ [periplasm] + Sulfate [periplasm] → H+ [cytosol] + Sulfate [cytosol]

27. Cadmium (Cd+2) ABC transporter (periplasm) (CD2abcpp), EC 3.6.3.46
   ATP [cytosol] + Cadmium [cytosol] + H2O [cytosol] → ADP [cytosol] + H+ [cytosol] + Phosphate [cytosol] + Cadmium [periplasm]
   Genes: WP_051883527.1 or WP_051883738.1

28. Cadmium (+2) transport in via permease (no H+) (CD2tpp)
   Cadmium [periplasm] → Cadmium [cytosol]

29. Cadmium (Cd+2) transport out via proton antiport (periplasm) (CD2t3pp)
   Cadmium [cytosol] + H+ [periplasm] → H+ [cytosol] + Cadmium [periplasm]
   Genes: WP_051882906.1 or WP_084189118.1

30. Cobalt (Co+2) ABC transporter (periplasm) (COBALT2abcpp)
   ATP [cytosol] + Co2+ [cytosol] + H2O [cytosol] → ADP [cytosol] + H+ [cytosol] + Phosphate [cytosol] + Co2+ [periplasm]
   Genes: WP_051883527.1 or WP_051883738.1

31. Cobalt transport in via permease (no H+) (COBALT2tpp)
   Co2+ [periplasm] → Co2+ [cytosol]
   Genes: WP_037340013.1

32. Cobalt (Co+2) transport out via proton antiport (periplasm) (COBALT2t3pp)
   Co2+ [cytosol] + H+ [periplasm] → H+ [cytosol] + Co2+ [periplasm]
   Genes: WP_051882906.1 or WP_084189118.1

33. Potassium transport in via proton symport (periplasm) (Kt2pp)
   H+ [periplasm] + Potassium [periplasm] → H+ [cytosol] + Potassium [cytosol]
   Genes: WP_037333159.1 or WP_037337888.1 or (WP_037333159.1 and WP_051882646.1)

34. Potassium transport out via proton antiport (periplasm) (Kt3pp)
   Potassium [cytosol] + H+ [periplasm] → H+ [cytosol] + Potassium [periplasm]
   Genes: WP_037335090.1 or WP_037336512.1

35. Nickle (Ni+2) ABC transporter (periplasm) (NI2abcpp), EC 3.6.3.24
   ATP [cytosol] + H2O [cytosol] + Nickel [cytosol] → ADP [cytosol] + H+ [cytosol] + Phosphate [cytosol] + Nickel [periplasm]
   Genes: WP_051883527.1 or WP_051883738.1

36. Nickel (+2) transport in via permease (no H+) (NI2tpp)
   Nickel [periplasm] → Nickel [cytosol]
   Genes: WP_037340013.1

37. Nickle (Ni+2) transport out via proton antiport (periplasm) (NI2t3pp)
   Nickel [cytosol] + H+ [periplasm] → H+ [cytosol] + Nickel [periplasm]
   Genes: WP_051882906.1 or WP_084189118.1

38. Zinc (Zn+2) ABC transporter, efflux (periplasm) (ZN2abcpp), EC 3.6.3.5
   ATP [cytosol] + H2O [cytosol] + Zinc [cytosol] → ADP [cytosol] + H+ [cytosol] + Phosphate [cytosol] + Zinc [periplasm]
   Genes: WP_051883527.1 or WP_051883738.1

39. Zinc (Zn+2) transport via ABC system (periplasm) (ZNabcpp), EC 3.6.3.5
   ATP [cytosol] + H2O [cytosol] + Zinc [periplasm] → ADP [cytosol] + H+ [cytosol] + Phosphate [cytosol] + Zinc [cytosol]

40. Zinc (Zn+2) transport out via proton antiport (periplasm) (ZN2t3pp)
   Zinc [cytosol] + H+ [periplasm] → H+ [cytosol] + Zinc [periplasm]
   Genes: WP_051882906.1 or WP_084189118.1

Genes: WP_051883527.1, WP_051883738.1, WP_051882906.1, WP_084189118.1, WP_051883575.1, WP_037340013.1, WP_037341709.1, WP_037340829.1, WP_037338729.1, WP_051883313.1, WP_037333159.1, WP_037337888.1, WP_051882646.1, WP_037335090.1, WP_037336512.1, WP_037334853.1, WP_037340271.1, WP_037337442.1, WP_037337151.1, WP_037335911.1, WP_037339190.1, WP_037333419.1, WP_037333421.1, WP_037333775.1, WP_084188388.1